Organism: Pontiella sulfatireligans. Proteins placed by automatic annotation (unreviewed entries).

Sub-pathway: protoheme from protoporphyrin-IX
Step 1 of 1: protoporphyrin ferrochelatase (EC 4.98.1.1); coproporphyrin ferrochelatase (EC 4.99.1.9). Genes: hemH (SCARR_01951, A0A6C2UKG1)
  heme b + 2 H(+) = protoporphyrin IX + Fe(2+) [RHEA:22584]
  Fe-coproporphyrin III + 2 H(+) = coproporphyrin III + Fe(2+) [RHEA:49572]

Not placed at a step:
Member: coproporphyrinogen III oxidase (coproporphyrin-forming) (EC 1.3.3.15). Genes: hemY (SCARR_01950, A0A6C2UI71)
  coproporphyrinogen III + 3 O2 = coproporphyrin III + 3 H2O2 [RHEA:43436]

Pathway: protoheme biosynthesis (porphyrin-containing compound metabolism) in Pontiella sulfatireligans.
